Pathway: Lysine degradation - Acidianus brierleyi
KEGG pathway abri00310
Organism: Acidianus brierleyi (Prokaryotes > Archaea > Thermoproteota > Acidianus)
The steps and any description are KEGG's general ones. This genome's genes are matched to them by orthology.
Only part of this genome's gene assignments is listed here.
Class: Metabolism > Amino acid metabolism

[Reactions]
- Crotonoyl-CoA => (S)-3-Hydroxybutanoyl-CoA. (S)-3-Hydroxybutanoyl-CoA <=> Crotonoyl-CoA + H2O (R03026, EC 4.2.1.17). Catalysed by enoyl-CoA hydratase: DFR85_15385.
- Acetoacetyl-CoA => Acetyl-CoA. 2 Acetyl-CoA <=> CoA + Acetoacetyl-CoA (R00238, EC 2.3.1.9). Catalysed by acetyl-CoA C-acetyltransferase: DFR85_00610, DFR85_10215, DFR85_13830, DFR85_13835, DFR85_14625, DFR85_15335, DFR85_15390.
- Enzyme N6-(dihydrolipoyl)lysine => Enzyme N6-(lipoyl)lysine. Enzyme N6-(dihydrolipoyl)lysine + NAD+ <=> Enzyme N6-(lipoyl)lysine + NADH + H+ (R07618, EC 1.8.1.4). Catalysed by dihydrolipoyl dehydrogenase: DFR85_02120, DFR85_09125, lpdA (DFR85_09320), DFR85_11405.
